One subsystem of EMBL GEMs Actinopolyspora righensis DSM 45501, a genome-scale metabolic model of Actinopolyspora righensis DSM 45501: 14 reactions and 19 genes.
The model file names no subsystems; reactions are grouped by the subsystem or pathway that their identifiers have in BiGG, VMH, KEGG or MetaCyc, so a group may be only a fragment of its pathway.

reaction | equation | compartment | EC | gene rule | PMID
Aspartate kinase | L-Aspartate + ATP <-> 4-Phospho-L-aspartate + ADP | cytosol | 2.7.2.4 | WP_092980393.1 | -
Aspartate-semialdehyde dehydrogenase | L-Aspartate 4-semialdehyde + NADP+ + Phosphate <-> 4-Phospho-L-aspartate + H+ + NADPH | cytosol | 1.2.1.11 | WP_092980391.1 | -
L-allo-threonine dehydrogenase | L-Allo-threonine + NADP+ <-> L-2-Amino-3-oxobutanoate + H+ + NADPH | cytosol | 1.1.1.381 | WP_092928811.1 or WP_092976859.1 | -
Homoserine dehydrogenase (NADPH) | L-Homoserine + NADP+ <-> L-Aspartate 4-semialdehyde + H+ + NADPH | cytosol | 1.1.1.3 | WP_092975930.1 | -
Dihydrodipicolinate synthase | L-Aspartate 4-semialdehyde + Pyruvate -> 2,3-Dihydrodipicolinate + H+ + 2 H2O | cytosol | - | WP_092924572.1 | -
Dihydrodipicolinate reductase (NADPH) | 2,3-Dihydrodipicolinate + H+ + NADPH -> NADP+ + 2,3,4,5-Tetrahydrodipicolinate | cytosol | 1.3.1.26 | WP_092977870.1 | -
Tetrahydrodipicolinate succinylase | H2O + Succinyl-CoA + 2,3,4,5-Tetrahydrodipicolinate -> CoA + N-Succinyl-2-L-amino-6-oxoheptanedioate | cytosol | 2.3.1.117 | WP_092978435.1 | -
Succinyldiaminopimelate transaminase | 2-Oxoglutarate + N-Succinyl-LL-2,6-diaminoheptanedioate <-> L-Glutamate + N-Succinyl-2-L-amino-6-oxoheptanedioate | cytosol | 2.6.1.17 | WP_092977214.1 or WP_092978431.1 | -
Homoserine kinase | ATP + L-Homoserine -> ADP + H+ + O-Phospho-L-homoserine | cytosol | 2.7.1.39 | WP_092975924.1 | -
Threonine synthase | H2O + O-Phospho-L-homoserine -> Phosphate + L-Threonine | cytosol | 4.2.3.1 | WP_092975539.1 or WP_092975927.1 or WP_092978898.1 | -
Succinyl-diaminopimelate desuccinylase | H2O + N-Succinyl-LL-2,6-diaminoheptanedioate -> LL-2,6-Diaminoheptanedioate + Succinate | cytosol | 3.5.1.18 | WP_092973359.1 or WP_092978900.1 | -
Diaminopimelate epimerase | LL-2,6-Diaminoheptanedioate <-> Meso-2,6-Diaminoheptanedioate | cytosol | 5.1.1.7 | WP_092979405.1 | -
Diaminopimelate decarboxylase | Meso-2,6-Diaminoheptanedioate + H+ -> CO2 + L-Lysine | cytosol | 4.1.1.20 | WP_092976328.1 | -
Lysine decarboxylase | H+ + L-Lysine -> 1,5-Diaminopentane + CO2 | cytosol | 4.1.1.18 | WP_092974481.1 | -

Subsystem: Threonine and Lysine Metabolism